Organism: Nitratifractor salsuginis DSM 16511, genome GCF_000186245.1 (Campylobacterota); 1 of 5 orthologous groups of one pathway present.

- Lpd, Dihydrolipoyl dehydrogenase (COG1249; EC 1.8.1.4): NITSA_RS05090 (WP_013553953.1, 442 aa), NITSA_RS11705 (WP_013553923.1, 464 aa)
Not found in this genome: GcvP1 (COG0403), GcvP2 (COG1003), GcvT (COG0404), GcvH (COG0509)

Pathway or system: Glycine cleavage.
